# Propanoate metabolism - Campylobacter concisus 13826
KEGG pathway cco00640
Organism: Campylobacter concisus 13826 (Prokaryotes > Bacteria > Campylobacterota > Campylobacter)
The steps and any description are KEGG's general ones. This genome's genes are matched to them by orthology.
Class: Metabolism > Carbohydrate metabolism

Reactions
- (Z)-But-2-ene-1,2,3-tricarboxylate <=> (2S,3R)-3-Hydroxybutane-1,2,3-tricarboxylate. (2S,3R)-3-Hydroxybutane-1,2,3-tricarboxylate <=> (Z)-But-2-ene-1,2,3-tricarboxylate + H2O (R04425, EC 4.2.1.99). Catalysed by aconitate hydratase 2 / 2-methylisocitrate dehydratase: acnB (CCC13826_1408).
- Propanoyl phosphate <=> Propanoyl-CoA. Propanoyl-CoA + Orthophosphate <=> Propanoyl phosphate + CoA (R00921, EC 2.3.1.8). Catalysed by phosphate acetyltransferase: pta (CCC13826_0103).
- Propanoate <=> Propanoyl phosphate. ATP + Propanoate <=> ADP + Propanoyl phosphate (R01353, EC 2.7.2.1). Catalysed by acetate kinase: ackA (CCC13826_0104).
- Acetyl-CoA => Malonyl-CoA. ATP + Acetyl-CoA + HCO3- <=> ADP + Orthophosphate + Malonyl-CoA (R00742, EC 6.4.1.2). Catalysed by acetyl-CoA carboxylase, biotin carboxylase subunit: accC (CCC13826_2104); acetyl-CoA carboxylase carboxyl transferase subunit alpha: accA (CCC13826_0559); acetyl-CoA carboxylase carboxyl transferase subunit beta: accD (CCC13826_0941); acetyl-CoA carboxylase biotin carboxyl carrier protein: accB (CCC13826_2103).
